A KEGG organism pathway
Organism: Polynucleobacter antarcticus (Prokaryotes > Bacteria > Betaproteobacteria > Polynucleobacter)
Genes are placed on KEGG's reference pathway by orthology. The organism may not use every step.
Only part of this genome's gene assignments is listed here.

Reactions
* 2-Oxoadipate => Glutaryl-CoA. 2-Oxoadipate + CoA + NAD+ <=> Glutaryl-CoA + CO2 + NADH + H+ (R01933, EC 1.2.1.-). Catalysed by dihydrolipoyl dehydrogenase: lpdA (DCO16_05015), lpdA (DCO16_06455).
* Crotonoyl-CoA => (S)-3-Hydroxybutanoyl-CoA. (S)-3-Hydroxybutanoyl-CoA <=> Crotonoyl-CoA + H2O (R03026, EC 4.2.1.17). Catalysed by enoyl-CoA hydratase: DCO16_00790.
* Acetoacetyl-CoA => Acetyl-CoA. 2 Acetyl-CoA <=> CoA + Acetoacetyl-CoA (R00238, EC 2.3.1.9). Catalysed by acetyl-CoA C-acetyltransferase: DCO16_05725.

Name of this pathway: Tryptophan metabolism - Polynucleobacter antarcticus
KEGG pathway pani00380
Class: Metabolism > Amino acid metabolism
